MapMan bin: Photosynthesis > photophosphorylation > chlororespiration > NADH dehydrogenase-like (NDH) complex > electron donor-binding subcomplex E > component NdhT
Species: Arabidopsis thaliana
Database: MapMan bin assignment (PLAZA 5.0)
Identifier: 1.1.8.1.5.2
Parent bin: Photosynthesis > photophosphorylation > chlororespiration > NADH dehydrogenase-like (NDH) complex > electron donor-binding subcomplex E

Genes assigned to this bin (1):
- NdhT (Chaperone DnaJ-domain superfamily protein)
